dTMP de novo biosynthesis (mitochondrial)

Organism: Brachypodium distachyon
Source: BrachypodiumCyc table of 20230103 (computationally predicted pathway/genome database)

Identifier: PWY66-385
Pathway class: Nucleoside and Nucleotide Biosynthesis
Evidence in the reference record: computational

Reactions in order:
1. a 7,8-dihydrofolate + NADPH + H+ => a tetrahydrofolate + NADP+ (EC 1.5.1.3; DIHYDROFOLATEREDUCT-RXN)
   enzyme: dihydrofolate reductase, encoded by Bradi1g17243, Bradi4g07810, Bradi5g11840
   follows step 3
2. L-serine + a tetrahydrofolate <=> glycine + a 5,10-methylenetetrahydrofolate + H2O (EC 2.1.2.1; GLYOHMETRANS-RXN)
   enzyme: 5,10-methylenetetrahydrofolate:glycine hydroxymethyltransferase, encoded by Bradi1g09300, Bradi2g56557, Bradi4g08097, Bradi4g19470
3. a 5,10-methylenetetrahydrofolate + dUMP => dTMP + a 7,8-dihydrofolate (EC 2.1.1.45; THYMIDYLATESYN-RXN)
   enzyme: thymidylate synthase, encoded by Bradi4g07810

Genes (7): Bradi1g17243, Bradi4g07810, Bradi5g11840, Bradi1g09300, Bradi2g56557, Bradi4g08097, Bradi4g19470
